Gut microbiome atlas model msp_0352: Nicotinate and nicotinamide metabolism
Organism: Oscillibacter sp. CAG:241 & CIM:MAG 164 1 (metagenomic species pangenome msp_0352)
15 reactions.
The model file names no subsystems; reactions are grouped by the subsystem or pathway that their identifiers have in BiGG, VMH, KEGG or MetaCyc, so a group may be only a fragment of its pathway.

reaction | equation | compartment | EC | gene rule | PMID
rxn00077: ATP:NAD+ 2'-phosphotransferase | ATP + NAD => NADP + ADP | cytosol | 2.7.1.23 | - | -
rxn00105: ATP:nicotinamide-nucleotide adenylyltransferase | ATP + Nicotinamide ribonucleotide <=> NAD + PPi | cytosol | 2.7.7.1, 2.7.7.18 | - | -
rxn00338: L-aspartate oxidase | O2 + L-Aspartate => H2O2 + H+ + Iminoaspartate | cytosol | 1.4.3.16 | - | -
rxn00987: 2,3-Dimethylmalate pyruvate-lyase | 2,3-Dimethylmalate => Pyruvate + Propionate | cytosol | 4.1.3.32 | - | -
rxn01261: nicotinate:NADP+ 6-oxidoreductase (hydroxylating) | NADPH + H+ + 6-Hydroxynicotinate => H2O + NADP + Niacin | cytosol | 1.17.1.5 | - | -
rxn01265: Nicotinate D-ribonucleotide:pyrophosphate phosphoribosyltransferase | PPi + Nicotinate ribonucleotide <=> H+ + PRPP + Niacin | cytosol | 2.4.2.11 | - | -
rxn01647: Nicotinate D-ribonucleoside:orthophosphate ribosyltransferase | Phosphate + Nicotinate D-ribonucleoside <=> Niacin + Ribose 1-phosphate | cytosol | 2.4.2.1 | - | -
rxn01646: N-Ribosylnicotinamide:orthophosphate ribosyltransferase | Phosphate + N-Ribosylnicotinamide <=> Nicotinamide + Ribose 1-phosphate | cytosol | 2.4.2.1 | - | -
rxn00938: Nicotinamide amidohydrolase | H2O + Nicotinamide => NH3 + Niacin | cytosol | 3.5.1.19 | - | -
rxn01669: Nicotinamide-D-ribonucleotide amidohydrolase | H2O + Nicotinamide ribonucleotide => NH3 + Nicotinate ribonucleotide | cytosol | 3.5.1.42 | - | -
rxn02155: ATP:nicotinamide-nucleotide adenylyltransferase | ATP + Nicotinate ribonucleotide <=> PPi + Deamido-NAD | cytosol | 2.7.7.1, 2.7.7.18 | - | -
rxn00138: Deamino-NAD+:ammonia ligase (AMP-forming) | ATP + NH3 + Deamido-NAD => NAD + PPi + AMP | cytosol | 6.3.1.5 | - | -
rxn02400: Nicotinate D-ribonucleotide phosphohydrolase | H2O + Nicotinate ribonucleotide => Phosphate + H+ + Nicotinate D-ribonucleoside | cytosol | 3.1.3.5 | - | -
rxn01670: Nicotinamide ribonucleotide phosphohydrolase | H2O + Nicotinamide ribonucleotide => Phosphate + H+ + N-Ribosylnicotinamide | cytosol | 3.1.3.5 | - | -
rxn02523: Pyrazinamidase | H2O + Maleamate => NH3 + Maleate | cytosol | 3.5.1.- | - | -